Alternate Carbon Metabolism in Chryseobacterium taihuense CGMCC 1 10941
Subsystem of EMBL GEMs Chryseobacterium taihuense CGMCC 1 10941, a genome-scale metabolic model of Chryseobacterium taihuense CGMCC 1 10941. It holds 59 reactions and 34 genes.
The model file names no subsystems; reactions are grouped by the subsystem or pathway that their identifiers have in BiGG, VMH, KEGG or MetaCyc, so a group may be only a fragment of its pathway.

1. Arabinose-5-phosphate isomerase (A5PISO), EC 5.3.1.13
   D-Ribulose 5-phosphate <=> D-Arabinose 5-phosphate  (cytosol)
   Genes: WP_089740921.1

2. Alpha-amylase (AAMYL)
   1,4-alpha-D-glucan => Maltohexaose  (cytosol)
   Genes: WP_089744231.1

3. Maltodextrin glucosidase (maltohexaose) (MLTG4), EC 3.2.1.20
   H2O + Maltohexaose => D-Glucose + Maltopentaose  (cytosol)
   Genes: WP_089741936.1

4. Maltodextrin glucosidase (maltopentaose) (MLTG3), EC 3.2.1.74
   H2O + Maltopentaose => D-Glucose + Maltotetraose  (cytosol)
   Genes: WP_089741936.1

5. Maltodextrin glucosidase (maltotetraose) (MLTG2)
   H2O + Maltotetraose => D-Glucose + Maltotriose  (cytosol)
   Genes: WP_089741936.1

6. Maltodextrin glucosidase (maltotriose) (MLTG1), EC 3.2.1.20
   H2O + Maltotriose => D-Glucose + Maltose  (cytosol)
   Genes: WP_089741936.1

7. Maltooligosyltrehalose synthase (maltopentaose) (MOTS2)
   Maltopentaose => Maltotriosyltrehalose  (cytosol)

8. Maltooligosyltrehalose trehalohydrolase (maltotriosyltrehalose) (MOTH2)
   H2O + Maltotriosyltrehalose => Maltotriose + Trehalose  (cytosol)
   Genes: WP_089744691.1

9. Alpha,alpha-trehalase (TREH), EC 3.2.1.28
   H2O + Trehalose => 2 D-Glucose  (cytosol)
   Genes: WP_089743249.1

10. Allantoate amidohydrolase (ALLTAMH), EC 3.5.3.9
   Allantoate + 2 H+ + 2 H2O => CO2 + 2 Ammonium + (-)-Ureidoglycolate  (cytosol)

11. N-acetyl-D-mannosamine kinase (AMANK), EC 2.7.1.60
   N-Acetyl-D-mannosamine + ATP => N-Acetyl-D-mannosamine 6-phosphate + ADP + H+  (cytosol)

12. N-acetylmannosamine 6-phosphate epimerase (AMANAPEr), EC 5.1.3.9
   N-Acetyl-D-mannosamine 6-phosphate <=> N-Acetyl-D-glucosamine 6-phosphate  (cytosol)

13. L-fucose isomerase (ARABDI), EC 5.3.1.3
   D Arabinose <=> D-Ribulose  (cytosol)
   Genes: WP_089744550.1

14. Deoxyribokinase (DRBK), EC 2.7.1.15
   ATP + Deoxyribose => 2-Deoxy-D-ribose 5-phosphate + ADP + H+  (cytosol)
   Genes: WP_089742635.1

15. Deoxyribose-phosphate aldolase (DRPA), EC 4.1.2.4
   2-Deoxy-D-ribose 5-phosphate => Acetaldehyde + Glyceraldehyde 3-phosphate  (cytosol)
   Genes: WP_089745805.1

16. Aldehyde dehydrogenase (acetaldehyde, NAD) (ALDD2x), EC 1.2.1.5
   Acetaldehyde + H2O + NAD+ => Acetate + 2 H+ + NADH  (cytosol)
   Genes: WP_089740970.1 or WP_089744802.1

17. Tagatose-bisphosphate aldolase (TGBPA), EC 4.1.2.40
   D-Tagatose 1,6-biphosphate <=> Dihydroxyacetone phosphate + Glyceraldehyde 3-phosphate  (cytosol)

18. Glycerol-3-phosphate dehydrogenase (NADP) (G3PD2), EC 1.1.1.94
   Glycerol 3-phosphate + NADP+ <=> Dihydroxyacetone phosphate + H+ + NADPH  (cytosol)
   Genes: WP_089745222.1

19. Phosphopentomutase 2 (deoxyribose) (PPM2), EC 5.4.2.7
   2-Deoxy-D-ribose 1-phosphate <=> 2-Deoxy-D-ribose 5-phosphate  (cytosol)

20. D(-)-tartrate dehydratase (DTARTD), EC 4.2.1.81
   D-tartrate => H2O + Oxaloacetate  (cytosol)
   Genes: WP_089744693.1

21. D-galactose 1-phosphatase (GAL1PPpp), EC 3.1.3.94
   Alpha-D-Galactose 1-phosphate + H2O => D-Galactose + Phosphate  (periplasm)
   Genes: WP_089742796.1

22. Galactitol-1-phosphate dehydrogenase (GLTPD), EC 1.1.1.251, 1.1.1.
   Galactitol 1-phosphate + NAD+ <=> H+ + NADH + D-Tagatose 6-phosphate  (cytosol)

23. Phosphofructokinase (PFK_2), EC 2.7.1.56
   ATP + D-Tagatose 6-phosphate => ADP + H+ + D-Tagatose 1,6-biphosphate  (cytosol)
   Genes: WP_089745820.1

24. Glycolate oxidase (GLYCTO3)
   Glycolate + Menaquinone 8 => Glyoxylate + Menaquinol 8  (cytosol)

25. Hexokinase (D-mannose:ATP) (HEX4), EC 2.7.1.7
   ATP + D-Mannose => ADP + H+ + D-Mannose 6-phosphate  (cytosol)

26. Mannose-6-phosphate isomerase (MAN6PI), EC 5.3.1.8
   D-Mannose 6-phosphate <=> D-Fructose 6-phosphate  (cytosol)
   Genes: WP_089743052.1 or WP_089743534.1 or WP_089744129.1

27. Phosphomannomutase (PMANM), EC 5.4.2.8
   D-Mannose 1-phosphate <=> D-Mannose 6-phosphate  (cytosol)
   Genes: WP_089744769.1 or WP_089745873.1

28. Hydroxypyruvate isomerase (HPYRI), EC 5.3.1.22
   Hydroxypyruvate <=> 2-Hydroxy-3-oxopropanoate  (cytosol)

29. Hydroxypyruvate reductase (NADH) (HPYRRx), EC 1.1.1.81
   H+ + Hydroxypyruvate + NADH => (R)-Glycerate + NAD+  (cytosol)
   Genes: WP_089743949.1

30. B-galactosidase (LACZ), EC 3.2.1.23
   H2O + Lactose => D-Galactose + D-Glucose  (cytosol)
   Genes: WP_089744266.1

31. Galactokinase (GALKr), EC 2.7.1.6
   ATP + D-Galactose <=> ADP + Alpha-D-Galactose 1-phosphate + H+  (cytosol)

32. UDPglucose--hexose-1-phosphate uridylyltransferase (UGLT), EC 2.7.7.12
   Alpha-D-Galactose 1-phosphate + UDPglucose <=> D-Glucose 1-phosphate + UDPgalactose  (cytosol)

33. Phosphoglucomutase (PGMT), EC 5.4.2.5
   D-Glucose 1-phosphate <=> D-Glucose 6-phosphate  (cytosol)
   Genes: WP_089741217.1 or WP_089744294.1

34. UDPglucose 4-epimerase (UDPG4E), EC 5.1.3.2
   UDPglucose <=> UDPgalactose  (cytosol)
   Genes: WP_089741293.1 or WP_089742001.1 or WP_089742861.1 or WP_089743048.1

35. B-galactosidase (LACZpp), EC 3.2.1.23
   H2O + Lactose => D-Galactose + D-Glucose  (periplasm)
   Genes: WP_089744266.1

36. Lactaldehyde dehydrogenase (LCADi), EC 1.2.1.22
   H2O + L-Lactaldehyde + NAD+ => 2 H+ + L-Lactate + NADH  (cytosol)

37. Lacaldehyde reductase (S-propane-1,2-diol forming) (LCARS), EC 1.1.1.77
   H+ + L-Lactaldehyde + NADH <=> (S)-Propane-1,2-diol + NAD+  (cytosol)
   Genes: WP_089740970.1

38. Malate decarboxylating oxidoreductase (decarboxylating) (MALDDH), EC 1.1.1.83
   D-Malate + NAD+ => CO2 + NADH + Pyruvate  (cytosol)

39. 2-methylcitrate dehydratase (MCITD), EC 4.2.1.79
   2-Methylcitrate => Cis-2-Methylaconitate + H2O  (cytosol)

40. 2-methylisocitrate dehydratase (MICITDr), EC 4.2.1.99
   Cis-2-Methylaconitate + H2O <=> Methylisocitrate  (cytosol)
   Genes: WP_089741610.1

41. Maltodextrin glucosidase (maltoheptaose) (MLTG5), EC 3.2.1.20
   H2O + Maltoheptaose => D-Glucose + Maltohexaose  (cytosol)
   Genes: WP_089741936.1

42. Ring 1,2-phenylacetyl-CoA epoxidase (NADPH) (PACCOAE)
   H+ + NADPH + O2 + Phenylacetyl-CoA => H2O + NADP+ + Ring 1,2-epoxyphenylacetyl-CoA  (cytosol)

43. Ring 1,2-epoxyphenylacetyl-CoA isomerase (oxepin-CoA forming) (REPHACCOAI)
   Ring 1,2-epoxyphenylacetyl-CoA <=> 2-oxepin-2(3H)-ylideneacetyl-CoA  (cytosol)
   Genes: WP_089745397.1

44. Oxepin-CoA hydrolase/ 3-oxo-5,6-dehydrosuberyl-CoA semialdehyde dehydrogenase (NADP+) (OXCOAHDH)
   2-oxepin-2(3H)-ylideneacetyl-CoA + 2 H2O + NADP+ => 3-oxo-5,6-dehydrosuberyl-CoA + 2 H+ + NADPH  (cytosol)
   Genes: WP_089745410.1

45. 3-oxo-5,6-dehydrosuberyl-CoA thiolase (OXDHCOAT), EC 2.3.1.223
   3-oxo-5,6-dehydrosuberyl-CoA + CoA => 2,3-dehydroadipyl-CoA + Acetyl-CoA  (cytosol)
   Genes: WP_089745397.1 and WP_089745406.1

46. 2,3-dehydroadipyl-CoA hydratase (DHACOAH), EC 4.2.1.17
   2,3-dehydroadipyl-CoA + H2O <=> (3S)-3-Hydroxyadipyl-CoA  (cytosol)

47. 3-hydroxyadipyl-CoA dehydrogenase (NAD+) (HADPCOADH3), EC 1.1.1.35
   (3S)-3-Hydroxyadipyl-CoA + NAD+ <=> H+ + NADH + 3-Oxoadipyl-CoA  (cytosol)

48. Pyruvate synthase (POR3b)
   2-Oxobutanoate + CoA + Ferredoxin (oxidized form 4:2) <=> CO2 + H+ + Propanoyl-CoA + Ferredoxin (reduced form 4:2)  (cytosol)

49. 3-methyl-2-oxobutanoate dehydrogenase (ferredoxin) (VOR2b)
   3-Methyl-2-oxobutanoate + CoA + Ferredoxin (oxidized form 4:2) <=> CO2 + H+ + Isobutyryl-CoA + Ferredoxin (reduced form 4:2)  (cytosol)

50. Propanoyl-CoA: succinate CoA-transferase (PPCSCT), EC 2.8.3.1
   Propanoyl-CoA + Succinate => Propionate (n-C3:0) + Succinyl-CoA  (cytosol)

51. Acetate-CoA ligase (ADP-forming) (ACCOAL), EC 6.2.1.13
   ATP + CoA + Propionate (n-C3:0) => ADP + Phosphate + Propanoyl-CoA  (cytosol)
   Genes: WP_089741349.1

52. Methylmalonyl-CoA mutase (MMM)
   Succinyl-CoA => (S)-Methylmalonyl-CoA  (cytosol)
   Genes: WP_089743454.1

53. Methylmalonyl-CoA decarboxylase (MMCD), EC 4.1.1.9
   H+ + (S)-Methylmalonyl-CoA => CO2 + Propanoyl-CoA  (cytosol)

54. Methylmalonyl-CoA epimerase (MME), EC 5.1.99.1
   (R)-Methylmalonyl-CoA <=> (S)-Methylmalonyl-CoA  (cytosol)
   Genes: WP_089745574.1

55. Methylmalonyl-CoA mutase (MMM2), EC 5.4.99.2
   Succinyl-CoA => (R)-Methylmalonyl-CoA  (cytosol)
   Genes: WP_089743454.1

56. Trehalose-6-phosphate hydrolase (TRE6PH), EC 3.2.1.93
   H2O + Alpha,alpha'-Trehalose 6-phosphate => D-Glucose 6-phosphate + D-Glucose  (cytosol)
   Genes: WP_089741936.1

57. Alpha,alpha-trehalase (periplasm) (TREHpp), EC 3.2.1.28
   H2O + Trehalose => 2 D-Glucose  (periplasm)
   Genes: WP_089743249.1

58. Uridine hydrolase (URIH), EC 3.2.2.3
   H2O + Uridine => D-Ribose + Uracil  (cytosol)

59. Ribokinase (RBK), EC 2.7.1.15
   ATP + D-Ribose => ADP + H+ + Alpha-D-Ribose 5-phosphate  (cytosol)
   Genes: WP_089742635.1

Genes: WP_089740921.1, WP_089744231.1, WP_089741349.1, WP_089740970.1, WP_089744802.1, WP_089744550.1, WP_089742635.1, WP_089745805.1, WP_089744693.1, WP_089745222.1, WP_089742796.1, WP_089743949.1, WP_089744266.1, WP_089743052.1, WP_089743534.1, WP_089744129.1, WP_089741610.1, WP_089741936.1, WP_089745574.1, WP_089743454.1, WP_089744691.1, WP_089745410.1, WP_089745397.1, WP_089745406.1, WP_089745820.1, WP_089741217.1, WP_089744294.1, WP_089744769.1, WP_089745873.1, WP_089743249.1, WP_089741293.1, WP_089742001.1, WP_089742861.1, WP_089743048.1